# RNA degradation - Bifidobacterium indicum
KEGG pathway bii03018
Organism: Bifidobacterium indicum (Prokaryotes > Bacteria > Actinomycetota > Bifidobacterium)
Genes are placed on KEGG's reference pathway by orthology. The organism may not use every step.
Class: Genetic Information Processing > Folding, sorting and degradation

The correct processing, quality control and turnover of cellular RNA molecules are critical to many aspects in the expression of genetic information. In eukaryotes, two major pathways of mRNA decay exist and both pathways are initiated by poly(A) shortening of the mRNA. In the 5' to 3' pathway, this is followed by decapping which then permits the 5' to 3' exonucleolytic degradation of transcripts. In the 3' to 5' pathway, the exosome, a large multisubunit complex, plays a key role. The exosome exists in archaeal cells, too. In bacteria, endoribonuclease E, a key enzyme involved in RNA decay and processing, organizes a protein complex called degradosome. RNase E or R interacts with the phosphate-dependent exoribonuclease polynucleotide phosphorylase, DEAD-box helicases, and additional factors in the RNA-degrading complex.

## Genes
BINDI_1172: ribonuclease E/G family protein [K08300; EC 3.1.26.12]
BINDI_0762: enolase [K01689; EC 4.2.1.11]
BINDI_1156: polyribonucleotide nucleotidyltransferase [K00962; EC 2.7.7.8]
BINDI_0961: ATP-dependent DNA helicase RecQ [K03654; EC 5.6.2.4]
BINDI_1220: transcription termination factor Rho [K03628]
BINDI_0299: metallo-beta-lactamase [K12574; EC 3.1.-.-]
BINDI_0091: Chaperone protein dnaK [K04043]
BINDI_0862: chaperonin GroEL [K04077; EC 5.6.1.7]
BINDI_1270: polyphosphate kinase [K00937; EC 2.7.4.1]
BINDI_1351: tRNA adenylyltransferase [K00970; EC 2.7.7.19]
